Pathway: Peptidoglycan biosynthesis - Rhodococcus coprophilus
KEGG pathway rcr00550
Organism: Rhodococcus coprophilus (Prokaryotes > Bacteria > Actinomycetota > Rhodococcus)
The steps and any description are KEGG's general ones. This genome's genes are matched to them by orthology.
Class: Metabolism > Glycan biosynthesis and metabolism

Peptidoglycan is a macromolecule made of long aminosugar strands cross-linked by short peptides. It forms the cell wall in bacteria surrounding the cytoplasmic membrane. The glycan strands are typically comprised of repeating N-acetylglucosamine (GlcNAc) and N-acetylmuramic acid (MurNAc) disaccharides. Each MurNAc is linked to a peptide of three to five amino acid residues. Disaccharide subunits are first assembled on the cytoplasmic side of the bacterial membrane on a polyisoprenoid anchor (lipid I and II). Polymerization of disaccharide subunits by transglycosylases and cross-linking of glycan strands by transpeptidases occur on the other side of the membrane. Bacterial cell wall biosynthesis inhibitors form a major class of antibiotics.

Reactions:
  UDP-N-acetyl-alpha-D-glucosamine => UDP-N-acetyl-3-(1-carboxyvinyl)-D-glucosamine. Phosphoenolpyruvate + UDP-N-acetyl-alpha-D-glucosamine <=> UDP-N-acetyl-3-(1-carboxyvinyl)-D-glucosamine + Orthophosphate (R00660, EC 2.5.1.7). Catalysed by UDP-N-acetylglucosamine 1-carboxyvinyltransferase: murA (NCTC10994_01162).
  UDP-N-acetyl-3-(1-carboxyvinyl)-D-glucosamine => UDP-N-acetylmuramate. UDP-N-acetylmuramate + NAD+ <=> UDP-N-acetyl-3-(1-carboxyvinyl)-D-glucosamine + NADH + H+ (R03191, EC 1.3.1.98). Catalysed by UDP-N-acetylmuramate dehydrogenase: murB (NCTC10994_03544).
  UDP-N-acetylmuramate => UDP-N-acetylmuramoyl-L-alanine. ATP + UDP-N-acetylmuramate + L-Alanine <=> ADP + Orthophosphate + UDP-N-acetylmuramoyl-L-alanine (R03193, EC 6.3.2.8). Catalysed by UDP-N-acetylmuramate--alanine ligase: murC (NCTC10994_00051).
  UDP-N-acetylmuramoyl-L-alanine => UDP-N-acetylmuramoyl-L-alanyl-D-glutamate. ATP + UDP-N-acetylmuramoyl-L-alanine + D-Glutamate <=> ADP + Orthophosphate + UDP-N-acetylmuramoyl-L-alanyl-D-glutamate (R02783, EC 6.3.2.9). Catalysed by UDP-N-acetylmuramoylalanine--D-glutamate ligase: murD (NCTC10994_00048).
  UDP-N-acetylmuramoyl-L-alanyl-gamma-D-glutamyl-L-lysine + D-Alanyl-D-alanine => UDPMurNAc(oyl-L-Ala-D-gamma-Glu-L-Lys-D-Ala-D-Ala). ATP + UDP-N-acetylmuramoyl-L-alanyl-gamma-D-glutamyl-L-lysine + D-Alanyl-D-alanine <=> ADP + Orthophosphate + UDPMurNAc(oyl-L-Ala-D-gamma-Glu-L-Lys-D-Ala-D-Ala) (R04573, EC 6.3.2.10). Catalysed by UDP-N-acetylmuramoyl-tripeptide--D-alanyl-D-alanine ligase: murF (NCTC10994_00046).
  UDPMurNAc(oyl-L-Ala-D-gamma-Glu-L-Lys-D-Ala-D-Ala) + di-trans,poly-cis-Undecaprenyl phosphate => MurAc(oyl-L-Ala-D-gamma-Glu-L-Lys-D-Ala-D-Ala)-diphospho-undecaprenol. UDPMurNAc(oyl-L-Ala-D-gamma-Glu-L-Lys-D-Ala-D-Ala) + di-trans,poly-cis-Undecaprenyl phosphate <=> UMP + MurAc(oyl-L-Ala-D-gamma-Glu-L-Lys-D-Ala-D-Ala)-diphospho-undecaprenol (R05629, EC 2.7.8.13). Catalysed by phospho-N-acetylmuramoyl-pentapeptide-transferase: mraY (NCTC10994_00047).
  MurAc(oyl-L-Ala-D-gamma-Glu-L-Lys-D-Ala-D-Ala)-diphospho-undecaprenol => Undecaprenyl-diphospho-N-acetylmuramoyl-(N-acetylglucosamine)-L-alanyl-gamma-D-glutamyl-L-lysyl-D-alanyl-D-alanine. MurAc(oyl-L-Ala-D-gamma-Glu-L-Lys-D-Ala-D-Ala)-diphospho-undecaprenol + UDP-N-acetyl-alpha-D-glucosamine <=> Undecaprenyl-diphospho-N-acetylmuramoyl-(N-acetylglucosamine)-L-alanyl-gamma-D-glutamyl-L-lysyl-D-alanyl-D-alanine + UDP (R05662, EC 2.4.1.227). Catalysed by UDP-N-acetylglucosamine--N-acetylmuramyl-(pentapeptide) pyrophosphoryl-undecaprenol N-acetylglucosamine transferase: murG (NCTC10994_00050).
  Undecaprenyl-diphospho-N-acetylmuramoyl-(N-acetylglucosamine)-L-alanyl-gamma-D-glutamyl-L-lysyl-D-alanyl-D-alanine => Undecaprenyl-diphospho-N-acetylmuramoyl-(N-acetylglucosamine)-L-alanyl-D-isoglutaminyl-L-lysyl-D-alanyl-D-alanine. ATP + Undecaprenyl-diphospho-N-acetylmuramoyl-(N-acetylglucosamine)-L-alanyl-gamma-D-glutamyl-L-lysyl-D-alanyl-D-alanine + Ammonia <=> ADP + Orthophosphate + Undecaprenyl-diphospho-N-acetylmuramoyl-(N-acetylglucosamine)-L-alanyl-D-isoglutaminyl-L-lysyl-D-alanyl-D-alanine (R05030, EC 6.3.5.13). Catalysed by lipid II isoglutaminyl synthase (glutamine-hydrolysing): NCTC10994_02298; lipid II isoglutaminyl synthase (glutamine-hydrolysing): NCTC10994_02297.
  UDP-N-acetylmuramoyl-L-alanyl-D-glutamate => UDP-N-acetylmuramoyl-L-alanyl-gamma-D-glutamyl-meso-2,6-diaminopimelate. ATP + UDP-N-acetylmuramoyl-L-alanyl-D-glutamate + meso-2,6-Diaminoheptanedioate <=> ADP + Orthophosphate + UDP-N-acetylmuramoyl-L-alanyl-gamma-D-glutamyl-meso-2,6-diaminopimelate (R02788, EC 6.3.2.13). Catalysed by UDP-N-acetylmuramoyl-L-alanyl-D-glutamate--2,6-diaminopimelate ligase: murE_1 (NCTC10994_00045), murE_2 (NCTC10994_00555).
  UDP-N-acetylmuramoyl-L-alanyl-gamma-D-glutamyl-meso-2,6-diaminopimelate + D-Alanyl-D-alanine => UDP-N-acetylmuramoyl-L-alanyl-D-glutamyl-6-carboxy-L-lysyl-D-alanyl-D-alanine. ATP + UDP-N-acetylmuramoyl-L-alanyl-gamma-D-glutamyl-meso-2,6-diaminopimelate + D-Alanyl-D-alanine <=> ADP + Orthophosphate + UDP-N-acetylmuramoyl-L-alanyl-D-glutamyl-6-carboxy-L-lysyl-D-alanyl-D-alanine (R04617, EC 6.3.2.10). Catalysed by UDP-N-acetylmuramoyl-tripeptide--D-alanyl-D-alanine ligase: murF.
  UDP-N-acetylmuramoyl-L-alanyl-D-glutamyl-6-carboxy-L-lysyl-D-alanyl-D-alanine + di-trans,poly-cis-Undecaprenyl phosphate => Undecaprenyl-diphospho-N-acetylmuramoyl-L-alanyl-D-glutamyl-meso-2,6-diaminopimeloyl-D-alanyl-D-alanine. UDP-N-acetylmuramoyl-L-alanyl-D-glutamyl-6-carboxy-L-lysyl-D-alanyl-D-alanine + di-trans,poly-cis-Undecaprenyl phosphate <=> UMP + Undecaprenyl-diphospho-N-acetylmuramoyl-L-alanyl-D-glutamyl-meso-2,6-diaminopimeloyl-D-alanyl-D-alanine (R05630, EC 2.7.8.13). Catalysed by phospho-N-acetylmuramoyl-pentapeptide-transferase: mraY.
  Undecaprenyl-diphospho-N-acetylmuramoyl-L-alanyl-D-glutamyl-meso-2,6-diaminopimeloyl-D-alanyl-D-alanine => Undecaprenyl-diphospho-N-acetylmuramoyl-(N-acetylglucosamine)-L-alanyl-D-glutamyl-meso-2,6-diaminopimeloyl-D-alanyl-D-alanine. Undecaprenyl-diphospho-N-acetylmuramoyl-L-alanyl-D-glutamyl-meso-2,6-diaminopimeloyl-D-alanyl-D-alanine + UDP-N-acetyl-alpha-D-glucosamine <=> Undecaprenyl-diphospho-N-acetylmuramoyl-(N-acetylglucosamine)-L-alanyl-D-glutamyl-meso-2,6-diaminopimeloyl-D-alanyl-D-alanine + UDP (R05032, EC 2.4.1.227). Catalysed by UDP-N-acetylglucosamine--N-acetylmuramyl-(pentapeptide) pyrophosphoryl-undecaprenol N-acetylglucosamine transferase: murG.
  UDP-N-acetyl-3-(1-carboxyvinyl)-D-glucosamine => UDP-N-acetylmuramate. UDP-N-acetylmuramate + NADP+ <=> UDP-N-acetyl-3-(1-carboxyvinyl)-D-glucosamine + NADPH + H+ (R03192, EC 1.3.1.98). Catalysed by UDP-N-acetylmuramate dehydrogenase: murB.
  D-Alanine <=> D-Alanyl-D-alanine. ATP + 2 D-Alanine <=> ADP + Orthophosphate + D-Alanyl-D-alanine (R01150, EC 6.3.2.4). Catalysed by D-alanine-D-alanine ligase: ddl (NCTC10994_04103).
  trans,trans-Farnesyl diphosphate => di-trans,poly-cis-Undecaprenyl diphosphate. trans,trans-Farnesyl diphosphate + 8 Isopentenyl diphosphate <=> di-trans,poly-cis-Undecaprenyl diphosphate + 8 Diphosphate (R06447, EC 2.5.1.31). Catalysed by undecaprenyl diphosphate synthase: uppS (NCTC10994_04151).
  di-trans,poly-cis-Undecaprenyl diphosphate => di-trans,poly-cis-Undecaprenyl phosphate. di-trans,poly-cis-Undecaprenyl diphosphate + H2O <=> di-trans,poly-cis-Undecaprenyl phosphate + Orthophosphate (R05627, EC 3.6.1.27). Catalysed by undecaprenyl-diphosphatase: uppP (NCTC10994_00510).

Other genes on the map:
  ftsW_1 (NCTC10994_00049): cell division protein, FtsW [K03588; EC 2.4.99.28]
  ftsW_2 (NCTC10994_02583): cell division protein RodA [K03588; EC 2.4.99.28]
  penA (NCTC10994_00044): peptidoglycan glycosyltransferase [K03587; EC 3.4.16.4]
  pbpA_2 (NCTC10994_02584): penicillin-binding protein [K05364]
  dacB (NCTC10994_02213): d-alanyl-d-alanine carboxypeptidase [K07259; EC 3.4.16.4, 3.4.21.-]
